EMBL GEMs Pseudomonas hussainii JCM 19513: Citric Acid Cycle
Organism: Pseudomonas hussainii JCM 19513
12 reactions and 15 genes.
The model file names no subsystems; reactions are grouped by the subsystem or pathway that their identifiers have in BiGG, VMH, KEGG or MetaCyc, so a group may be only a fragment of its pathway.

- Coenzyme A + S Succinyldihydrolipoamide => Succinyl-CoA + Dihydrolipoamide in the cytosol. Oxoglutarate dehydrogenase (dihydrolipoamide S-succinyltransferase) (EC 2.3.1.61), encoded by WP_071870340.1.
- ATP + Coenzyme A + Succinate <=> ADP + Phosphate + Succinyl-CoA in the cytosol. Succinyl-CoA synthetase (ADP-forming) (EC 6.2.1.5), encoded by WP_071870338.1 and WP_074866852.1.
- Fumarate + H2O <=> L-Malate in the cytosol. Fumarase (EC 4.2.1.2), encoded by WP_074870663.1.
- L-Malate + Ubiquinone-8 => Oxaloacetate + Ubiquinol-8 in the cytosol. Malate dehydrogenase (ubiquinone 8 as acceptor), encoded by WP_071872830.1.
- Acetyl-CoA + H2O + Oxaloacetate => Citrate + Coenzyme A + H+ in the cytosol. Citrate synthase (EC 2.3.3.3), encoded by WP_071870346.1.
- Citrate <=> Isocitrate in the cytosol. Aconitase (EC 4.2.1.3), encoded by WP_074868765.1.
- Cis-Aconitate + H2O <=> Isocitrate in the cytosol. Aconitase (half-reaction B, Isocitrate hydro-lyase) (EC 4.2.1.3), encoded by WP_074868765.1.
- Isocitrate + Nicotinamide adenine dinucleotide phosphate <=> 2-Oxoglutarate + CO2 + Nicotinamide adenine dinucleotide phosphate - reduced in the cytosol. Isocitrate dehydrogenase (NADP) (EC 1.1.1.42), encoded by WP_071872400.1.
- 2-Oxoglutarate + Coenzyme A + Nicotinamide adenine dinucleotide => CO2 + Nicotinamide adenine dinucleotide - reduced + Succinyl-CoA in the cytosol. 2-Oxogluterate dehydrogenase (EC 2.3.1.61), encoded by WP_071870339.1 and WP_071870340.1 and WP_074866854.1.
- Citrate <=> Cis-Aconitate + H2O in the cytosol. Aconitase (half-reaction A, Citrate hydro-lyase) (EC 4.2.1.3), encoded by WP_074868765.1.
- Citrate => Acetate + Oxaloacetate in the cytosol. Citrate lyase (EC 4.1.3.6), encoded by WP_074867674.1.
- Flavin adenine dinucleotide reduced + Fumarate => Flavin adenine dinucleotide oxidized + Succinate in the cytosol. Succinate dehydrogenase (EC 1.3.5.1), encoded by WP_071870342.1 and WP_071870343.1 and WP_071870344.1 and WP_071870345.1.

Genes: WP_074868765.1, WP_071870340.1, WP_071870339.1, WP_074866854.1, WP_074867674.1, WP_071870346.1, WP_074870663.1, WP_071872400.1, WP_071872830.1, WP_071870342.1, WP_071870343.1, WP_071870344.1, WP_071870345.1, WP_071870338.1, WP_074866852.1